MapMan bin: Cellular respiration > oxidative phosphorylation > cytochrome c > CCM cytochrome c maturation system (system I) > apocytochrome-heme assembly complex > component CcmH
Species: Setaria italica
Database: MapMan bin assignment (PLAZA 5.0)
Identifier: 2.4.4.2.3.3
Parent bin: Cellular respiration > oxidative phosphorylation > cytochrome c > CCM cytochrome c maturation system (system I) > apocytochrome-heme assembly complex

Genes assigned to this bin (2):
- Seita.1G123300
- Seita.8G186600
